Lipoprotein biosynthesis (diacylglyceryl transfer) in Gluconacetobacter aggeris

Class: Protein modification. Proteins placed by automatic annotation (unreviewed entries).

Member: phosphatidylglycerol--prolipoprotein diacylglyceryl transferase (EC 2.5.1.145). Genes: lgt (HLH36_12045, A0A7W4IU39)
  L-cysteinyl-[prolipoprotein] + a 1,2-diacyl-sn-glycero-3-phospho-(1'-sn-glycerol) = an S-1,2-diacyl-sn-glyceryl-L-cysteinyl-[prolipoprotein] + sn-glycerol 1-phosphate + H(+) [RHEA:56712]
